GMP biosynthesis via salvage pathway in Azospirillum doebereinerae

Class: Purine metabolism. Proteins placed by automatic annotation (unreviewed entries).

Sub-pathway: GMP from guanine
Step 1 of 1: hypoxanthine phosphoribosyltransferase (EC 2.4.2.8); xanthine phosphoribosyltransferase (EC 2.4.2.22). Genes: gpt (EJ913_26275, A0A3S0WRI8)
  GMP + diphosphate = guanine + 5-phospho-alpha-D-ribose 1-diphosphate [RHEA:25424]
  IMP + diphosphate = hypoxanthine + 5-phospho-alpha-D-ribose 1-diphosphate [RHEA:17973]
  XMP + diphosphate = xanthine + 5-phospho-alpha-D-ribose 1-diphosphate [RHEA:10800]
